A KEGG organism pathway
Organism: Paracoccus pantotrophus (Prokaryotes > Bacteria > Alphaproteobacteria > Paracoccus)
Genes are placed on KEGG's reference pathway by orthology. The organism may not use every step.

## Reactions
- L-Selenocysteine => L-Alanine + Hydrogen selenide. L-Selenocysteine + Reduced acceptor <=> Hydrogen selenide + L-Alanine + Acceptor (R03599, EC 4.4.1.16). Catalysed by cysteine desulfurase / selenocysteine lyase: ESD82_02960.
- L-Seryl-tRNA(Sec) + Selenophosphoric acid => L-Selenocysteinyl-tRNA(Sec). L-Seryl-tRNA(Sec) + Selenophosphoric acid <=> L-Selenocysteinyl-tRNA(Sec) + Orthophosphate (R08219, EC 2.9.1.1). Catalysed by L-seryl-tRNA(Ser) seleniumtransferase: selA (ESD82_02290).
- Selenate => Adenylyl selenate. ATP + Selenate <=> Diphosphate + Adenylyl selenate (R04929, EC 2.7.7.4). Catalysed by bifunctional enzyme CysN/CysC: cysN (ESD82_02615); sulfate adenylyltransferase subunit 2: cysD (ESD82_02620); sulfate adenylyltransferase: ESD82_13050.
- L-Selenocystathionine => Selenohomocysteine. L-Selenocystathionine + H2O <=> Selenohomocysteine + Ammonia + Pyruvate (R04941, EC 4.4.1.13). Catalysed by cysteine-S-conjugate beta-lyase: ESD82_12755.
- Selenohomocysteine => L-Selenomethionine. Selenohomocysteine + 5-Methyltetrahydropteroyltri-L-glutamate <=> L-Selenomethionine + Tetrahydropteroyltri-L-glutamate (R09365, EC 2.1.1.13). Catalysed by 5-methyltetrahydrofolate--homocysteine methyltransferase: bmt (ESD82_04200), metH (ESD82_13980).
- L-Selenomethionine => Selenomethionyl-tRNA(Met). ATP + L-Selenomethionine + tRNA(Met) <=> AMP + Diphosphate + Selenomethionyl-tRNA(Met) (R04773, EC 6.1.1.10). Catalysed by methionyl-tRNA synthetase: ESD82_17420.
- Selenite => Hydrogen selenide. Hydrogen selenide + 3 NADP+ + 3 H2O <=> Selenite + 3 NADPH + 5 H+ (R03596, EC 1.8.1.9). Catalysed by thioredoxin reductase (NADPH): trxB (ESD82_13045).
- Methylselenic acid => Methaneselenol. 2 NADPH + 2 H+ + Methylselenic acid <=> 2 NADP+ + 2 H2O + Methaneselenol (R09372, EC 1.8.1.9). Catalysed by thioredoxin reductase (NADPH): trxB.

Name of this pathway: Selenocompound metabolism - Paracoccus pantotrophus
KEGG pathway ppan00450
Class: Metabolism > Metabolism of other amino acids
